Nucleotides and nucleic acids in Bosea vaviloviae Vaf18
Subsystem of EMBL GEMs Bosea vaviloviae Vaf18, a genome-scale metabolic model of Bosea vaviloviae Vaf18. It holds 6 reactions and 5 genes.
The model file names no subsystems; reactions are grouped by the subsystem or pathway that their identifiers have in BiGG, VMH, KEGG or MetaCyc, so a group may be only a fragment of its pathway.

- H2O + 3'-AMP => Adenosine + Phosphate in the cytosol. 3  nucleotidase  3  AMP (EC 3.1.3.6), encoded by WP_069691026.1.
- H2O + 3'-UMP => Phosphate + Uridine in the cytosol. 3  nucleotidase  3  UMP (EC 3.1.3.6), encoded by WP_069691026.1.
- H2O + 3'-cmp => Cytidine + Phosphate in the cytosol. 3  nucleotidase  3  cMP (EC 3.1.3.6), encoded by WP_069691026.1.
- H2O + 3'-GMP => Guanosine + Phosphate in the cytosol. 3  nucleotidase  guanosine 3  phosphate (EC 3.1.3.6), encoded by WP_069691026.1.
- ATP + N2-Formyl-N1-(5-phospho-D-ribosyl)glycinamide + L-Glutamine + H2O => ADP + 2-(Formamido)-N1-(5-phospho-D-ribosyl)acetamidine + L-Glutamate + 2 H+ + Phosphate in the cytosol. Phosphoribosylformylglycinamidine synthase (EC 6.3.5.3), encoded by WP_069689011.1 and WP_069689013.1 and WP_069693262.1.
- 2 H2O + O2 + Urate => Allantoin + CO2 + Hydrogen peroxide in the cytosol. Uricase (EC 1.7.3.3), encoded by WP_069692401.1.